Solute transport > carrier-mediated transport > DMT superfamily > solute transporter (NIPA)
Physcomitrium patens, MapMan bin assignment (PLAZA 5.0)

Identifier: 24.2.1.4
Parent bin: Solute transport > carrier-mediated transport > DMT superfamily

Genes assigned to this bin (5):
- LOC112275484 (putative magnesium transporter NIPA3)
- LOC112280403 (putative magnesium transporter NIPA8)
- LOC112285853 (putative magnesium transporter NIPA8)
- LOC112286069 (putative magnesium transporter NIPA4)
- Pp3c7_50
